A KEGG organism pathway
Organism: Cytobacillus oceanisediminis (Prokaryotes > Bacteria > Bacilli > Cytobacillus)
The steps and any description are KEGG's general ones. This genome's genes are matched to them by orthology.

Reaction sequence 1
1. Sulfate <=> Adenylyl sulfate. ATP + Sulfate <=> Diphosphate + Adenylyl sulfate (R00529, EC 2.7.7.4). Catalysed by sulfate adenylyltransferase: sat (A361_11865), sat (A361_13660).
2. Adenylyl sulfate => 3'-Phosphoadenylyl sulfate. ATP + Adenylyl sulfate <=> ADP + 3'-Phosphoadenylyl sulfate (R00509, EC 2.7.1.25). Catalysed by adenylylsulfate kinase: A361_11860, A361_13655.
3. 3'-Phosphoadenylyl sulfate => Sulfite. Thioredoxin + 3'-Phosphoadenylyl sulfate <=> Thioredoxin disulfide + Sulfite + Adenosine 3',5'-bisphosphate (R02021, EC 1.8.4.8). Catalysed by phosphoadenosine phosphosulfate reductase: A361_13670.
4. Sulfite <=> Hydrogen sulfide. Hydrogen sulfide + 3 NADP+ + 3 H2O <=> Sulfite + 3 NADPH + 3 H+ (R00858, EC 1.8.1.2). Catalysed by sulfite reductase (NADPH) flavoprotein alpha-component: A361_17530; sulfite reductase (NADPH) hemoprotein beta-component: A361_17525.

Reaction sequence 2
1. L-Serine => O-Acetyl-L-serine. L-Serine + Acetyl-CoA <=> O-Acetyl-L-serine + CoA (R00586, EC 2.3.1.30). Catalysed by serine O-acetyltransferase: A361_00625.
2. O-Acetyl-L-serine + Hydrogen sulfide => L-Cysteine. O-Acetyl-L-serine + Hydrogen sulfide <=> L-Cysteine + Acetate (R00897, EC 2.5.1.47). Catalysed by cysteine synthase: A361_00445, A361_22610, A361_27830.

Further reactions
3'-Phosphoadenylyl sulfate => Adenylyl sulfate. 3'-Phosphoadenylyl sulfate + H2O <=> Adenylyl sulfate + Orthophosphate (R00508, EC 3.1.3.7). Catalysed by bifunctional oligoribonuclease and PAP phosphatase NrnA: A361_22255.
O-Succinyl-L-homoserine + Hydrogen sulfide => Succinate + L-Homocysteine. O-Succinyl-L-homoserine + Hydrogen sulfide <=> L-Homocysteine + Succinate (R01288, EC 2.5.1.48). Catalysed by cystathionine gamma-synthase: A361_13075, A361_15535.
L-Homocysteine => Hydrogen sulfide. L-Homocysteine + H2O <=> Hydrogen sulfide + Ammonia + 2-Oxobutanoate (R01283, EC 4.4.1.2). Catalysed by cystathionine gamma-lyase / homocysteine desulfhydrase: A361_02835.
Thiosulfate => Sulfite. Thiosulfate + Cyanide ion <=> Sulfite + Thiocyanate (R01931, EC 2.8.1.1). Catalysed by thiosulfate/3-mercaptopyruvate sulfurtransferase: A361_19055.
L-Homoserine => O-Succinyl-L-homoserine. Succinyl-CoA + L-Homoserine <=> CoA + O-Succinyl-L-homoserine (R01777, EC 2.3.1.46). Catalysed by homoserine O-succinyltransferase/O-acetyltransferase: A361_18955.
Dimethyl sulfone => Methanesulfonic acid. Dimethyl sulfone + 2 Reduced FMN + 2 Oxygen <=> Methanesulfonic acid + Formaldehyde + 2 FMN + 2 H2O (R10203, EC 1.14.14.35). Catalysed by dimethylsulfone monooxygenase: A361_04015.

Other genes on the map
A361_18145: ABC transporter substrate-binding protein [K15553]
A361_18150: ABC transporter permease [K15554]
A361_18155: nitrate/sulfonate/bicarbonate ABC transporter ATP-binding protein [K15555; EC 7.6.2.14]

The pathway described above: Sulfur metabolism - Cytobacillus oceanisediminis
KEGG pathway bon00920
Class: Metabolism > Energy metabolism

Modules complete in this genome
Cysteine biosynthesis, serine => cysteine (M00021)
Assimilatory sulfate reduction, sulfate => H2S (M00176)
